A KEGG organism pathway
Organism: Winkia neuii subsp. anitrata (Prokaryotes > Bacteria > Actinomycetota > Winkia)
Derived from the reference map by orthology, which does not show that the pathway is active here.
Only part of this genome's gene assignments is listed here.

[Genes]
* ligA (PIG85_07320): NAD-dependent DNA ligase LigA [K01972; EC 6.5.1.2]
* polA (PIG85_05210): DNA polymerase I [K02335; EC 2.7.7.7]
* pcrA (PIG85_02540): DNA helicase PcrA [K03657; EC 5.6.2.4]
* PIG85_07550: ATP-dependent DNA helicase UvrD2 [K03657; EC 5.6.2.4]
* uvrA (PIG85_06100): excinuclease ABC subunit A [K03701]
* uvrB (PIG85_06130): excinuclease ABC subunit B [K03702]
* uvrC (PIG85_06075): excinuclease ABC subunit C [K03703]
* mfd (PIG85_08125): transcription-repair coupling factor [K03723; EC 5.6.2.4]

This pathway is Nucleotide excision repair - Winkia neuii subsp. anitrata.
KEGG pathway wne03420
Class: Genetic Information Processing > Replication and repair
